One subsystem of AGORA2 Eggerthella lenta HGA1, a genome-scale metabolic model of Eggerthella lenta HGA1, version 2.01: 5 reactions and 12 genes.

- H2O + O-Acylcarnitine <=> R total + L-Carnitine + H+ in the cytosol. O-Acylcarnitine acylhydrolase, encoded by Eggerthella_lenta_HGA1.CDS.823_CDS or Eggerthella_lenta_HGA1.CDS.823.
- L-Carnitine + crotonobetainyl-CoA <=> L-Carnitinyl-CoA + crotonobetaine in the cytosol. crotonobetainyl-CoA: carnitine CoA transferase (EC 2.8.3.21), encoded by Eggerthella_lenta_HGA1.CDS.472 or Eggerthella_lenta_HGA1.CDS.472_CDS. MetaNetX MNXR94174.
- acyl carrier protein + Acetyl-CoA <=> Acetyl-ACP + CoA in the cytosol. Acetyl Coenzyme A Acp Transacylase (EC 2.3.1.38), encoded by (Eggerthella_lenta_HGA1.CDS.1278_CDS or Eggerthella_lenta_HGA1.CDS.1278) and (Eggerthella_lenta_HGA1.CDS.738 or Eggerthella_lenta_HGA1.CDS.738_CDS). MetaNetX MNXR35617.
- acyl carrier protein + Malonyl-CoA <=> CoA + Malonyl-[acyl-carrier protein] in the cytosol. Malonyl Coenzyme A-Acp Transacylase (EC 2.3.1.85), encoded by Eggerthella_lenta_HGA1.CDS.1280_CDS or Eggerthella_lenta_HGA1.CDS.1280. MetaNetX MNXR35619.
- O2 + Palmitoyl-CoA (n-C16:0CoA) + All-trans-Retinol => Retinyl Palmitate + CoA + H2O in the cytosol. Palmitoyl-CoA:retinol O-acyltransferase, encoded by Eggerthella_lenta_HGA1.CDS.1486 or Eggerthella_lenta_HGA1.CDS.1486_CDS.

Genes: Eggerthella_lenta_HGA1.CDS.823_CDS, Eggerthella_lenta_HGA1.CDS.823, Eggerthella_lenta_HGA1.CDS.1278_CDS, Eggerthella_lenta_HGA1.CDS.1278, Eggerthella_lenta_HGA1.CDS.738, Eggerthella_lenta_HGA1.CDS.738_CDS, Eggerthella_lenta_HGA1.CDS.472, Eggerthella_lenta_HGA1.CDS.472_CDS, Eggerthella_lenta_HGA1.CDS.1280_CDS, Eggerthella_lenta_HGA1.CDS.1280, Eggerthella_lenta_HGA1.CDS.1486, Eggerthella_lenta_HGA1.CDS.1486_CDS

Subsystem: Fatty acid oxidation